L-valine biosynthesis in Eubacterium oxidoreducens

Class: Amino-acid biosynthesis. Proteins placed by automatic annotation (unreviewed entries).

Sub-pathway: L-valine from pyruvate
Step 1 of 4: acetolactate synthase (EC 2.2.1.6). Genes: SAMN02910417_00618 (A0A1G6AK49), SAMN02910417_01007 (A0A1G6AXN1), SAMN02910417_01929 (A0A1G6C0A1), SAMN02910417_01930 (A0A1G6C0B1)
  2 pyruvate + H(+) = (2S)-2-acetolactate + CO2 [RHEA:25249]
Step 2 of 4: ketol-acid reductoisomerase (NADP(+)) (EC 1.1.1.86); ketol-acid reductoisomerase [NAD(P)(+)] (EC 1.1.1.383). Genes: ilvC (SAMN02910417_00619, A0A1G6AKA1)
  (2R)-2,3-dihydroxy-3-methylbutanoate + NADP(+) = (2S)-2-acetolactate + NADPH + H(+) [RHEA:22068]
  (2R,3R)-2,3-dihydroxy-3-methylpentanoate + NADP(+) = (S)-2-ethyl-2-hydroxy-3-oxobutanoate + NADPH + H(+) [RHEA:13493]
Step 3 of 4: dihydroxy-acid dehydratase (EC 4.2.1.9). Genes: ilvD (SAMN02910417_01006, A0A1G6AXM9)
  (2R,3R)-2,3-dihydroxy-3-methylpentanoate = (S)-3-methyl-2-oxopentanoate + H2O [RHEA:27694]
  (2R)-2,3-dihydroxy-3-methylbutanoate = 3-methyl-2-oxobutanoate + H2O [RHEA:24809]
Step 4 of 4: branched-chain-amino-acid transaminase (EC 2.6.1.42). Genes: SAMN02910417_01928 (A0A1G6C064)
  L-isoleucine + 2-oxoglutarate = (S)-3-methyl-2-oxopentanoate + L-glutamate [RHEA:24801]
  L-valine + 2-oxoglutarate = 3-methyl-2-oxobutanoate + L-glutamate [RHEA:24813]
  L-leucine + 2-oxoglutarate = 4-methyl-2-oxopentanoate + L-glutamate [RHEA:18321]
